One subsystem of AGORA2 Enterococcus faecalis ERR2230105, a genome-scale metabolic model of Enterococcus faecalis ERR2230105, version 2.01: 5 reactions and 5 genes.

reaction | equation | compartment | EC | gene rule | PMID
glutamate racemase | D-Glutamate <=> L-glutamate | cytosol | 5.1.1.3 | ERR2230105.contigs.RAST.CDS.2095 | -
Glutamine Synthetase | ATP + L-glutamate + Ammonium => ADP + L-glutamine + H+ + phosphate | cytosol | 6.3.1.2 | ERR2230105.contigs.RAST.CDS.2354 | -
L-Glutamate:NADP+ oxidoreductase (transaminating) | 2 L-glutamate + NADP+ <=> 2-Oxoglutarate + L-glutamine + H+ + NADPH | cytosol | 1.4.1.13 | unknown gene and (ERR2230105.contigs.RAST.CDS.1785 or ERR2230105.contigs.RAST.CDS.1805) | -
glutamate dehydrogenase (NADP) | L-glutamate + H2O + NADP+ <=> 2-Oxoglutarate + H+ + NADPH + Ammonium | cytosol | 1.4.1.4 | ERR2230105.contigs.RAST.CDS.2773 | -
1-pyrroline-5-carboxylate dehydrogenase | 1-Pyrroline-5-carboxylate + 2 H2O + NAD+ => L-glutamate + H+ + NADH | cytosol | 1.5.1.12 | - | -

Subsystem: Glutamate metabolism